IL1F10: predicted functional interactions
Reactome functional interaction network. Organism: Homo sapiens.

IL1F10 has a predicted functional interaction (classifier score) with IL37 (0.89).